# Protein homeostasis > ubiquitin-proteasome system > ubiquitin-fold protein conjugation > ubiquitin conjugation (ubiquitylation) > ubiquitin-ligase E3 activities > RING-domain E3 ligase activities > E3 ubiquitin ligase (BRG)

Organism: Durio zibethinus
Source: MapMan bin assignment (PLAZA 5.0)

Genes assigned to this bin (6):
Duzib235G0010, Duzib187G0374, Duzib160G0200, Duzib268G1751, Duzib192G0204, Duzib133G0869

Identifier: 19.2.2.1.4.3.11
Parent bin: Protein homeostasis > ubiquitin-proteasome system > ubiquitin-fold protein conjugation > ubiquitin conjugation (ubiquitylation) > ubiquitin-ligase E3 activities > RING-domain E3 ligase activities
